Streptomycin biosynthesis - Companilactobacillus ginsenosidimutans
KEGG pathway lgn00521
Organism: Companilactobacillus ginsenosidimutans (Prokaryotes > Bacteria > Bacilli > Companilactobacillus)
Projected from a reference pathway through KEGG orthologs, so not all of it need apply to this organism.
Class: Metabolism > Biosynthesis of other secondary metabolites

Reactions
D-Glucose 1-phosphate <=> D-Glucose 6-phosphate (R08639, EC 5.4.2.2). Catalysed by phosphoglucomutase: ABM34_12210.
1D-myo-Inositol 3-phosphate => myo-Inositol. 1D-myo-Inositol 3-phosphate + H2O <=> myo-Inositol + Orthophosphate (R01187, EC 3.1.3.25). Catalysed by myo-inositol-1(or 4)-monophosphatase: ABM34_00655, ABM34_01990.
myo-Inositol => 2,4,6/3,5-Pentahydroxycyclohexanone. myo-Inositol + NAD+ <=> 2,4,6/3,5-Pentahydroxycyclohexanone + NADH + H+ (R01183, EC 1.1.1.18). Catalysed by myo-inositol 2-dehydrogenase / D-chiro-inositol 1-dehydrogenase: ABM34_10235, ABM34_10245, ABM34_10255, ABM34_10260, ABM34_10270, ABM34_10290.
D-Glucose => D-Glucose 6-phosphate. ATP + D-Glucose <=> ADP + D-Glucose 6-phosphate (R00299, EC 2.7.1.2). Catalysed by glucokinase: ABM34_03600.
